EMBL GEMs Fervidobacterium changbaicum DSM 17883: Inorganic Ion Transport and Metabolism
Organism: Fervidobacterium changbaicum DSM 17883
5 reactions and 1 gene.
The model file names no subsystems; reactions are grouped by the subsystem or pathway that their identifiers have in BiGG, VMH, KEGG or MetaCyc, so a group may be only a fragment of its pathway.

reaction | equation | compartment | EC | gene rule | PMID
Calcium / sodium antiporter (1:1) | Calcium [cytosol] + Sodium [periplasm] <-> Sodium [cytosol] + Calcium [periplasm] | several | - | WP_033191351.1 | -
Ferroxidase | 4 Fe2+ + 4 H+ + O2 -> 4 Fe3+ + 2 H2O | periplasm | 1.16.3.1 | - | -
Nitrious oxide transport (diffusion) | Nitrous oxide [periplasm] <-> Nitrous oxide [cytosol] | several | - | none (spontaneous) | -
Ammonia reversible transport (periplasm) | Ammonium [periplasm] <-> Ammonium [cytosol] | several | - | none (spontaneous) | -
O2 transport via diffusion (periplasm) | O2 [periplasm] <-> O2 [cytosol] | several | - | none (spontaneous) | -